Murein Biosynthesis in Gemmobacter nectariphilus DSM 15620
Subsystem of EMBL GEMs Gemmobacter nectariphilus DSM 15620, a genome-scale metabolic model of Gemmobacter nectariphilus DSM 15620. It holds 13 reactions and 12 genes.
The model file names no subsystems; reactions are grouped by the subsystem or pathway that their identifiers have in BiGG, VMH, KEGG or MetaCyc, so a group may be only a fragment of its pathway.

1. N-Acetylneuraminate pyruvate-lyase, EC 2.5.1.56
   N-Acetyl-D-mannosamine + H2O + Phosphoenolpyruvate => N-Acetylneuraminate + Phosphate  (cytosol)
   Genes: WP_028029714.1

2. Murein D,D-carboxypeptidase (murein5p3p) (periplasm), EC 3.4.16.4
   H2O + Two linked disacharide pentapeptide and tripeptide murein units (uncrosslinked, middle of chain) => D-Alanine + Two linked disacharide tetrapeptide and tripeptide murein units (uncrosslinked, middle of chain)  (periplasm)
   Genes: WP_028028640.1 or WP_028029370.1 or WP_084450876.1

3. Murein L,D-carboxypeptidase (murein4p3p) (periplasm), EC 3.4.17.13
   H2O + Two linked disacharide tetrapeptide and tripeptide murein units (uncrosslinked, middle of chain) => D-Alanine + Two linked disacharide tripeptide murein units (uncrosslinked, middle of chain)  (periplasm)

4. Murein polymerizing transglycosylase
   2 Undecaprenyl-diphospho-N-acetylmuramoyl-(N-acetylglucosamine)-L-ala-D-glu-meso-2,6-diaminopimeloyl-D-ala-D-ala [cytosol] => 2 H+ [cytosol] + 2 Undecaprenyl diphosphate [cytosol] + Two linked disacharide pentapeptide murein units (uncrosslinked, middle of chain) [periplasm]
   Genes: WP_028028538.1 or WP_028028965.1 or WP_028029281.1 or WP_035025237.1 or (WP_028029281.1 and WP_028031696.1)

5. Murein crosslinking transpeptidase 1A:(A2pm->D-ala) (periplasm)
   Two linked disacharide pentapeptide murein units (uncrosslinked, middle of chain) => D-Alanine + Two disacharide linked murein units, pentapeptide crosslinked tetrapeptide (A2pm->D-ala) (middle of chain)  (periplasm)
   Genes: WP_028031470.1 or WP_035026287.1

6. Murein D,D-carboxypeptidase (murein5px4p) (periplasm), EC 3.4.16.4
   H2O + Two disacharide linked murein units, pentapeptide crosslinked tetrapeptide (A2pm->D-ala) (middle of chain) => D-Alanine + Two disacharide linked murein units, tetrapeptide corsslinked tetrapeptide (A2pm->D-ala) (middle of chain)  (periplasm)
   Genes: WP_028028640.1 or WP_028029370.1 or WP_084450876.1

7. Murein crosslinking transpeptidase 1B:(A2pm->A2pm) (periplasm)
   Two linked disacharide pentapeptide murein units (uncrosslinked, middle of chain) => D-Alanyl-D-alanine + Two disacharide linked murein units, pentapeptide corsslinked tripeptide (A2pm->A2pm) (middle of chain)  (periplasm)
   Genes: WP_028031470.1

8. Murein D,D-carboxypeptidase (murein5p5p) (periplasm), EC 3.4.16.4
   H2O + Two linked disacharide pentapeptide murein units (uncrosslinked, middle of chain) => D-Alanine + Two linked disacharide pentapeptide and tetrapeptide murein units (uncrosslinked, middle of chain)  (periplasm)
   Genes: WP_028028640.1 or WP_028029370.1 or WP_084450876.1

9. Murein D,D-carboxypeptidase (murein5p4p) (periplasm), EC 3.4.16.4
   H2O + Two linked disacharide pentapeptide and tetrapeptide murein units (uncrosslinked, middle of chain) => D-Alanine + Two linked disacharide tetrapeptide murein units (uncrosslinked, middle of chain)  (periplasm)
   Genes: WP_028028640.1 or WP_028029370.1 or WP_084450876.1

10. Murein L,D-carboxypeptidase (murein4p4p) (periplasm), EC 3.4.17.13
   H2O + Two linked disacharide tetrapeptide murein units (uncrosslinked, middle of chain) => D-Alanine + Two linked disacharide tetrapeptide and tripeptide murein units (uncrosslinked, middle of chain)  (periplasm)

11. Murein polymerizing transglycosylase 2 (three linked units)
   Undecaprenyl-diphospho-N-acetylmuramoyl-(N-acetylglucosamine)-L-ala-D-glu-meso-2,6-diaminopimeloyl-D-ala-D-ala [cytosol] + Two linked disacharide pentapeptide murein units (uncrosslinked, middle of chain) [periplasm] => H+ [cytosol] + Undecaprenyl diphosphate [cytosol] + Three linked disacharide pentapeptide murein units (uncrosslinked, middle of chain) [periplasm]
   Genes: WP_028029281.1 or WP_028031930.1 or (WP_028029281.1 and WP_028031696.1)

12. Murein crosslinking transpeptidase 1A:(A2pm->D-ala) (periplasm)
   Three linked disacharide pentapeptide murein units (uncrosslinked, middle of chain) => 2 D-Alanine + Three disacharide linked murein units (pentapeptide crosslinked tetrapeptide (A2pm->D-ala) tetrapeptide corsslinked tetrapeptide (A2pm->D-ala)) (middle of chain)  (periplasm)
   Genes: WP_028031470.1 or WP_035026287.1

13. Murein D,D-carboxypeptidase (murein5px4px4p) (periplasm), EC 3.4.16.4
   H2O + Three disacharide linked murein units (pentapeptide crosslinked tetrapeptide (A2pm->D-ala) tetrapeptide corsslinked tetrapeptide (A2pm->D-ala)) (middle of chain) => D-Alanine + Three disacharide linked murein units (tetrapeptide crosslinked tetrapeptide (A2pm->D-ala) & tetrapeptide corsslinked tetrapeptide (A2pm->D-ala)) (middle of chain)  (periplasm)
   Genes: WP_028028640.1 or WP_028029370.1 or WP_084450876.1